ecModel_batch_curated (Yeast-Species-GEMs, ec_Lachancea_thermotolerans_GEM): Synthesis and degradation of ketone bodies
Organism: Lachancea thermotolerans
6 reactions and 2 genes.

- 2 acetyl-CoA => acetoacetyl-CoA + CoA in the cytoplasm. acetyl-CoA C-acetyltransferase (EC 2.3.1.9), encoded by ERG10.
- acetoacetyl-CoA + CoA => 2 acetyl-CoA in the cytoplasm. acetyl-CoA C-acetyltransferase (reversible) (EC 2.3.1.9), encoded by ERG10.
- acetoacetyl-CoA + acetyl-CoA + H2O + 8.33334e-06 prot_C5DIY6 => 3-hydroxy-3-methylglutaryl-CoA + CoA + H+ in the cytoplasm. hydroxymethylglutaryl CoA synthase (No1), encoded by ERG13.
- 2 acetyl-CoA => acetoacetyl-CoA + CoA in the mitochondrion. acetyl-CoA C-acetyltransferase (EC 2.3.1.9), encoded by ERG10.
- acetoacetyl-CoA + CoA => 2 acetyl-CoA in the mitochondrion. acetyl-CoA C-acetyltransferase (reversible) (EC 2.3.1.9), encoded by ERG10.
- acetoacetyl-CoA [mitochondrion] + acetyl-CoA [mitochondrion] + H2O [mitochondrion] + 8.33334e-06 prot_C5DIY6 [cytoplasm] => 3-hydroxy-3-methylglutaryl-CoA [mitochondrion] + CoA [mitochondrion] + H+ [mitochondrion]. hydroxymethylglutaryl CoA synthase (No1), encoded by ERG13.